L-lysine degradation via saccharopine pathway in Piedraia hortae CBS 480.64

Class: Amino-acid degradation. Proteins placed by automatic annotation (unreviewed entries).

Other members. Genes: K470DRAFT_275500 (A0A6A7C5B1)
